Organism: Manihot esculenta
Source: MapMan bin assignment (MapMan store resource 540)

Oxylipin degradation (7):
LOC110605038 manes.s092500 LOC110629066 LOC110628245 manes.s092400 manes.12g049800 LOC110627809

MapMan bin: Redox homeostasis > reactive carbonyl scavenging
Identifier: 10.7
Parent bin: Redox homeostasis
Child terms with annotated genes: Redox homeostasis > reactive carbonyl scavenging > oxylipin carbonyl degradation (7)
